Purine biosynthesis in Caldisphaera lagunensis DSM 15908

Genome GCF_000317795.1 (Crenarchaeota); 3 of 20 orthologous groups present.

- GuaB, IMP dehydrogenase/GMP reductase (COG0516; EC 1.1.1.205): CALAG_RS02505 (WP_015232173.1, 421 aa)
  IMP + NAD(+) + H2O = XMP + NADH + H(+)
- GuaA1, GMP synthase, glutamine amidotransferase domain (COG0518; EC 6.3.5.2): CALAG_RS02495 (WP_015232171.1, 507 aa)
  XMP + L-glutamine + ATP + H2O = GMP + L-glutamate + AMP + diphosphate + 2 H(+)
- GuaA2, GMP synthase, PP-ATPase domain/subunit (COG0519; EC 6.3.5.2): CALAG_RS02495 (WP_015232171.1, 507 aa)
  XMP + L-glutamine + ATP + H2O = GMP + L-glutamate + AMP + diphosphate + 2 H(+)
Not found in this genome: PurF (COG0034), PurD (COG0151), PurN (COG0299), PurT (COG0027), PurU (COG0788), PurL1 (COG0046), PurL2 (COG0047), PurS (COG1828), PurM (COG0150), PurK (COG0026), PurE (COG0041), PurC (COG0152), PurB (COG0015), PurH (COG0138), PurP (COG1759), PurO (COG3363), PurA (COG0104)
